Organism: Petrocella atlantisensis, genome GCF_900538275.1 (Clostridia); 8 of 10 orthologous groups of one pathway present.

- AcoB, Pyruvate/2-oxoglutarate/acetoin dehydrogenase complex, dehydrogenase (E1) component, beta subunit (COG0022; EC 1.2.4.1): PATL70BA_RS11310 (WP_125137455.1, 823 aa)
  N(6)-[(R)-lipoyl]-L-lysyl-[protein] + pyruvate + H(+) = N(6)-[(R)-S(8)-acetyldihydrolipoyl]-L-lysyl-[protein] + CO2
- AceF, Pyruvate/2-oxoglutarate dehydrogenase complex, dihydrolipoamide acyltransferase (E2) component (COG0508; EC 2.3.1.12): PATL70BA_RS11300 (WP_125137453.1, 470 aa)
  N(6)-[(R)-dihydrolipoyl]-L-lysyl-[protein] + acetyl-CoA = N(6)-[(R)-S(8)-acetyldihydrolipoyl]-L-lysyl-[protein] + CoA
- PorA, Pyruvate:ferredoxin oxidoreductase or related 2-oxoacid:ferredoxin oxidoreductase, alpha subunit (COG0674; EC 1.2.7.1): PATL70BA_RS02040 (WP_125135813.1, 1177 aa), PATL70BA_RS10660 (WP_125137343.1, 561 aa)
  2 oxidized [2Fe-2S]-[ferredoxin] + pyruvate + CoA = 2 reduced [2Fe-2S]-[ferredoxin] + acetyl-CoA + CO2 + H(+)
- PorB, Pyruvate:ferredoxin oxidoreductase or related 2-oxoacid:ferredoxin oxidoreductase, beta subunit (COG1013; EC 1.2.7.1): PATL70BA_RS02040 (WP_125135813.1, 1177 aa), PATL70BA_RS10655 (WP_125137342.1, 285 aa)
  2 oxidized [2Fe-2S]-[ferredoxin] + pyruvate + CoA = 2 reduced [2Fe-2S]-[ferredoxin] + acetyl-CoA + CO2 + H(+)
- PorG, Pyruvate:ferredoxin oxidoreductase or related 2-oxoacid:ferredoxin oxidoreductase, gamma subunit (COG1014; EC 1.2.7.1): PATL70BA_RS02040 (WP_125135813.1, 1177 aa), PATL70BA_RS10660 (WP_125137343.1, 561 aa)
  2 oxidized [2Fe-2S]-[ferredoxin] + pyruvate + CoA = 2 reduced [2Fe-2S]-[ferredoxin] + acetyl-CoA + CO2 + H(+)
- AcoA, TPP-dependent pyruvate or acetoin dehydrogenase subunit alpha (COG1071; EC 1.2.4.1): PATL70BA_RS11310 (WP_125137455.1, 823 aa)
  N(6)-[(R)-lipoyl]-L-lysyl-[protein] + pyruvate + H(+) = N(6)-[(R)-S(8)-acetyldihydrolipoyl]-L-lysyl-[protein] + CO2
- PorD, Pyruvate:ferredoxin oxidoreductase or related 2-oxoacid:ferredoxin oxidoreductase, delta subunit (COG1144; EC 1.2.7.1): PATL70BA_RS04090 (WP_125136188.1, 286 aa)
  2 oxidized [2Fe-2S]-[ferredoxin] + pyruvate + CoA = 2 reduced [2Fe-2S]-[ferredoxin] + acetyl-CoA + CO2 + H(+)
- PflD, Pyruvate-formate lyase (COG1882; EC 2.3.1.54): PATL70BA_RS03060 (WP_125135999.1, 742 aa), PATL70BA_RS10185 (WP_125137255.1, 743 aa), PATL70BA_RS11215 (WP_125137438.1, 802 aa), PATL70BA_RS11230 (WP_125137441.1, 796 aa)
  formate + acetyl-CoA = pyruvate + CoA
Not found in this genome: AceE (COG2609), PDC1 (COG3961)

Pathway or system: Pyruvate oxidation.
